Organism: Cicer arietinum
Source: PlantRegMap
Method: promoter scan with the factor's binding motif, no further support

Genes with the motif in their promoter (1256):
TRNAH-GUG, LOC101491790, LOC101497721, LOC101494222, LOC101499704, LOC101505999, LOC101510612, LOC101496891, LOC101489566, LOC101496326, LOC101508839, LOC105851940, LOC101507492, LOC101491797, LOC101501113, LOC101510438, LOC105851113, LOC105851450, LOC101506117, LOC101488427, LOC101494476, LOC105852554, LOC105851762, LOC101502800, LOC101501311,
LOC101494712, LOC105852996, LOC105852798, LOC101504068, LOC101494103, LOC101493619, LOC101513571, LOC101494263, LOC101495550, LOC101492611, LOC101512976, TRNAK-UUU, LOC101507399, LOC101509239, LOC101509023, LOC101497196, LOC101499764, LOC101491501, LOC105851495, LOC101511316, LOC101513956, LOC105852983, LOC101509378, LOC105851260, LOC101492617,
LOC101509347, LOC101508225, LOC101506415, LOC101512350, LOC105852438, LOC101512880, LOC101498837, LOC101511302, LOC101495342, LOC101515585, LOC101511206, LOC101488272, LOC101504244, LOC101508707, LOC101488446, LOC101493558, LOC101496633, LOC101495225, LOC101508772, LOC101507795, LOC101498813, LOC101510817, LOC101514288, LOC105851604, LOC105851182,
LOC101508789, LOC101488877, LOC101504511, LOC101506882, LOC101498862, LOC101508829, LOC101497257, LOC101503627, LOC101508811, LOC101496809, LOC101508083, LOC101508442, LOC101495295, LOC105852831, LOC101501576, LOC101489006, LOC101505976, LOC101512599, LOC101493531, LOC101498330, LOC101498981, LOC101494927, LOC101492774, LOC101510544, LOC101494520,
LOC101488337, LOC105852941, LOC101502221, LOC101493185, LOC101491628, LOC101513940, LOC101505115, LOC101501101, LOC101504383, LOC101510768, LOC101507379, LOC101508504, LOC101488240, LOC101509217, LOC101488676, LOC101493745, LOC101509735, LOC101502006, TRNAD-GUC, LOC101491911, LOC101504195, LOC101503878, LOC101504162, LOC105852414, LOC105851059,
LOC101495757, LOC105852240, LOC101488485, LOC101490796, LOC101495495, LOC101495704, LOC101495766, LOC101495854, LOC101502643, LOC101501584, LOC105851526, LOC101514079, LOC101504409, LOC101489937, LOC101495450, LOC101494467, LOC105852630, LOC101495861, LOC101494979, LOC101500473, LOC101503357, LOC101489741, LOC101511970, LOC101497761, LOC101493555,
TRNAY-GUA, LOC101505116, LOC101503347, LOC101508149, TRNAF-GAA, LOC101511280, LOC101509813, LOC101503259, LOC101497191, LOC101490582, LOC101502302, LOC101514457, LOC105852157, LOC101513712, LOC101493920, LOC101512742, LOC105851519, LOC101507756, LOC105851328, LOC101496910, LOC101504199, LOC101510939, LOC101508668, LOC101502975, LOC105852160,
LOC105851920, LOC101492927, LOC101515088, LOC101503268, LOC101508451, LOC105852512, LOC101513081, LOC101514769, LOC101502303, LOC101493641, LOC101497974, LOC101508574, LOC101503938, LOC101501642, LOC101499493, LOC101504214, LOC105851527, LOC101503863, LOC101503998, LOC105852483, LOC101514089, LOC101499132, LOC101499126, LOC101496181, LOC101513994,
LOC101506526, LOC101505780, LOC101506854, LOC101509759, LOC101514403, LOC101489794, LOC105851725, LOC101507607, LOC101499466, LOC101503072, LOC101499592, LOC101500195, LOC101499139, LOC101496542, LOC101502990, LOC101514406, LOC105852695, LOC101503720, LOC101511236, LOC101503167, LOC101500116, LOC101504946, LOC101489571, LOC105851124, LOC101506963,
LOC101493440, LOC101495594, LOC101509414, LOC101501727, LOC101503243, LOC101491113, LOC101513933, LOC101492382, LOC101514576, LOC101507797, LOC101505554, LOC101511896, LOC101506928, LOC101497031, LOC101510048, LOC101496822, TRNAP-AGG, LOC101498611, LOC101492572, LOC101511575, TRNAA-UGC, LOC101514425, LOC101514634, LOC101494161, LOC101508907,
LOC101510424, LOC101488506, LOC105851369, LOC101497517, LOC101493153, LOC101509529, LOC101492396, LOC101488641, LOC101492141, LOC101493826, LOC101509738, LOC101499809, LOC105851095, LOC105852172, LOC101492439, LOC101492987, LOC101497399, LOC101502062, LOC101490658, LOC101498870, LOC105851391, LOC101493076, LOC101493349, LOC101500634, LOC105852470,
LOC101507061, LOC101508099, LOC105852787, LOC101514661, LOC101495434, LOC105853106, LOC101505558, LOC101494939, LOC101505880, LOC101489986, LOC101506919, LOC101505812, LOC101500900, LOC101497921, LOC101505957, LOC101497266, LOC101490760, LOC101513996, LOC101493375, LOC101514820, LOC101508035, LOC101503154, LOC101501657, LOC105853137, LOC101500694,
LOC101510382, LOC101489140, LOC105851086, LOC105852498, LOC101511966, LOC101504622, LOC101494245, LOC101505219, LOC101491986, LOC101489557, LOC101500674, LOC101489625, LOC101493148, LOC101491412, LOC101514612, LOC101514604, LOC101506967, LOC101497826, LOC101504359, LOC105851698, LOC101488715, LOC101499526, LOC101501332, LOC105852317, LOC101512784,
LOC101490777, LOC101494454, LOC105853005, LOC105851109, LOC101498907, LOC101497601, LOC101492029, LOC101501289, LOC101496214, LOC105851968, LOC101509750, LOC101493027, LOC105852585, LOC101489616, LOC101509137, LOC101496721, LOC105852833, LOC101515636, LOC101511254, LOC101509291, LOC105852363, LOC101509115, LOC101491245, LOC101490068, LOC101507890,
LOC101499271, LOC105853056, LOC101500636, LOC101505834, LOC101502138, LOC101498422, LOC101490531, LOC101513455, LOC101512097, LOC105851971, LOC101497532, LOC101513868, LOC101489275, LOC101512462, LOC101514768, LOC101513977, LOC101512040, LOC101499381, LOC101510284, LOC101495537, LOC101502048, LOC101495096, LOC105851617, LOC101489562, LOC101492411,
LOC101503880, LOC101512846, LOC101513733, LOC101511953, LOC101502620, LOC101501768, LOC105852603, LOC105852925, LOC101492843, LOC101514365, LOC101515771, LOC101513304, LOC101501185, LOC101495122, LOC101505261, LOC101501099, LOC101506708, LOC101507256, LOC105852243, LOC105852330, LOC105852244, LOC105852280, LOC101489503, LOC101498646, LOC105851434,
LOC101511438, LOC101512850, LOC105851610, LOC101508069, LOC105852728, LOC101496387, LOC101492308, LOC101513893, LOC101511128, LOC101512181, LOC101505346, LOC101513839, LOC101498700, LOC101507490, LOC101509998, LOC101495381, LOC101492420, LOC101500227, LOC101488781, LOC101510531, LOC101501798, LOC101501685, LOC101491896, LOC101515292, LOC101500895,
LOC105851938, LOC101503971, LOC101507576, LOC101489259, LOC101514822, LOC105851686, LOC101503943, LOC105851355, LOC101513198, LOC101501648, LOC101510924, LOC101496448, TRNAW-CCA, LOC101493964, LOC101495464, LOC101501499, LOC101501614, LOC101500221, LOC101494223, LOC101506714, LOC101488990, LOC101496468, LOC101494053, LOC101501134, LOC101513662,
LOC101495111, LOC101508756, LOC101502214, LOC101510383, LOC101513628, LOC101511446, LOC101515441, LOC101498353, LOC101493517, LOC101511153, LOC101497182, LOC101500904, LOC105852981, LOC101501735, LOC101501137, LOC101488789, LOC101505740, LOC101488732, LOC101501455, LOC101493475, LOC101500733, LOC105851171, LOC101513647, LOC101511436, LOC101512532,
LOC101491148, LOC101504670, LOC105851313, LOC101515427, LOC101502942, LOC101499348, LOC105852107, LOC105852893, LOC101498751, LOC101494269, LOC101496274, LOC105851488, LOC101488470, LOC105851341, LOC105851609, LOC101502492, LOC105853013, LOC105852120, LOC101513036, LOC101489400, LOC101511401, LOC101491112, LOC101497886, LOC105851060, LOC101490159,
LOC101509266, LOC101493022, LOC101491928, LOC101489161, LOC101491574, LOC101494501, LOC101499683, LOC101500968, LOC105852491, LOC101513510, UGT85H4, LOC101496471, LOC101510197, LOC101493782, LOC101505926, LOC101496744, LOC101498529, LOC101512270, LOC101498908, LOC101513786, LOC101514939, LOC105851813, LOC101514653, LOC101498984, LOC101497339,
LOC105852719, LOC101499411, LOC101502212, LOC101493696, LOC101494093, MPK1, LOC101508420, LOC101503816, LOC101490874, LOC101507555, LOC105852305, LOC101506321, LOC105852913, LOC101495359, LOC101501611, LOC101508734, LOC101488404, LOC101494870, LOC105851272, LOC101489907, LOC101502787, LOC101506829, LOC101505707, LOC101491713, LOC101509278,
LOC101513387, LOC105851777, LOC105852757, LOC101499489, LOC101505982, LOC101502739, LOC101495110, LOC101491813, LOC101502339, LOC101510432, LOC101500702, LOC101513904, LOC101499405, LOC101498107, LOC105852949, LOC101512479, LOC101500927, LOC101494963, LOC101513424, LOC101498510, LOC101493519, LOC101491531, LOC101490240, LOC105852231, LOC101496546,
LOC101489117, LOC101489529, LOC105852730, LOC101493955, LOC101504748, LOC101507368, LOC101505376, LOC105852564, LOC101511802, LOC101495823, LOC101508830, LOC101500552, LOC101502889, LOC101507284, LOC101515478, LOC101497318, LOC101511140, LOC101508931, LOC101489998, LOC101490966, LOC101497302, LOC101498038, LOC101503793, LOC101510480, LOC101497672,
LOC101491484, LOC101492514, TRNAS-AGA, LOC101515099, LOC101506497, LOC105851948, LOC101498811, LOC101507474, LOC101504428, LOC101506148, LOC101499443, LOC101505665, LOC101502086, LOC105851884, LOC101506939, LOC101515562, LOC101493108, LOC101510387, LOC101492546, LOC101493889, LOC101491079, LOC101508214, LOC101492534, LOC101511808, LOC105851473,
LOC101511930, LOC101511558, LOC101488773, LOC101506917, LOC101490530, LOC101509466, LOC101515360, LOC101502266, LOC101504921, LOC101511656, LOC101504944, LOC101509326, LOC101509668, LOC101501835, LOC101515057, LOC101513552, LOC105851955, LOC101512352, LOC101514731, LOC101490707, LOC101495480, LOC101498858, LOC101503281, LOC105851085, LOC105851507,
LOC101495554, LOC105851156, LOC101493903, LOC101504101, LOC101489670, LOC101497565, LOC101505424, LOC101502567, LOC101507597, LOC101509300, LOC101488516, LOC101508725, LOC105851351, LOC101507812, LOC101508721, LOC101515304, LOC105851939, LOC105851055, LOC101498877, TRNAG-GCC, LOC101504357, LOC101493553, LOC101501535, LOC101490550, LOC101506995,
LOC101493756, LOC101514668, LOC101492859, LOC101502431, LOC101506424, LOC101509711, LOC101494692, LOC101514093, LOC101489112, LOC101494482, LOC105852469, LOC101504278, LOC101493793, LOC105851558, LOC101501641, LOC101513744, LOC101496660, LOC105852706, LOC101506677, LOC101504538, LOC105852566, LOC101488934, LOC101501473, LOC101496889, LOC101511885,
LOC101496670, LOC101509159, LOC101502995, LOC101509640, LOC101500363, LOC101511427, LOC101503255, LOC105851947, LOC101510577, TRNAP-UGG, LOC101495222, LOC101497466, LOC105853078, LOC101505074, LOC101502545, LOC101498823, LOC101508709, LOC101497087, LOC101515381, LOC101508948, LOC101493692, LOC101493921, LOC101511322, LOC105852881, LOC105851960,
LOC101504882, LOC101492521, LOC105852760, LOC101496932, LOC101506021, LOC101496082, LOC101492407, LOC101489614, LOC101500721, LOC101499821, LOC101498657, LOC101509182, LOC101504328, LOC101511655, LOC101490588, LOC101495614, LOC105852752, LOC101503563, LOC101489282, LOC101507180, LOC101492489, LOC101494056, LOC105852342, LOC101499811, LOC101497075,
LOC101503675, LOC101495586, LOC101505921, LOC101489142, LOC105852030, LOC101497554, LOC101510654, LOC101497867, LOC101501410, LOC101510570, LOC101492669, LOC101510957, LOC101504311, LOC105851825, LOC101503448, UGT73C15, LOC101508845, LOC101495286, LOC101508031, LOC101508492, LOC101489091, LOC101489361, LOC101495262, LOC101512454, LOC101489388,
LOC101513428, LOC101515403, LOC101515006, LOC101514087, LOC101499890, LOC101508695, LOC105853117, LOC101498094, LOC105852577, LOC101512910, LOC105852056, LOC101503343, LOC101510670, LOC101489640, LOC101503310, LOC101513055, LOC101489540, LOC101508307, LOC105852110, LOC101502434, LOC101504656, LOC101506852, LOC101493437, LOC101498332, LOC101501674,
LOC101494167, LOC101499896, LOC101514152, LOC101500755, LOC105852596, LOC101509194, LOC101495401, LOC101495790, LOC101506362, LOC101505020, LOC101490843, LOC101504677, LOC105851104, LOC101490844, LOC101513075, LOC101508048, LOC101494243, LOC101509161, LOC101506268, LOC101489011, LOC101509557, LOC101502559, LOC101490371, LOC101489527, LOC105852099,
LOC101502001, LOC101506812, LOC105853088, LOC101515201, LOC101505932, LOC101501212, LOC101513049, LOC101492165, LOC101501477, LOC101515761, LOC101504190, LOC101514036, LOC101515508, LOC101502960, LOC101488358, LOC101510307, LOC101499167, LOC101499160, LOC101498949, LOC105851352, LOC101510337, LOC101513191, LOC101507452, LOC101510206, LOC101493079,
LOC101501808, LOC101495580, LOC101491747, LOC101510592, LOC105852844, LOC101500808, LOC101496340, LOC101514386, LOC101503368, LOC101509251, LOC101503620, LOC101509639, LOC101498216, LOC101510316, LOC101511530, LOC101507674, LOC101491639, LOC101491625, LOC101496376, LOC101496845, LOC105852535, LOC101515648, LOC101508535, LOC101510641, LOC101509012,
LOC101498382, LOC101508961, LOC101489007, LOC101504793, LOC101489346, LOC101494807, LOC101505597, LOC101508986, LOC101512898, LOC101514312, LOC101491227, LOC101515466, LOC101509519, LOC101515217, LOC101495712, LOC101504531, LOC101495057, LOC101489093, LOC101488611, LOC101500083, LOC101501084, LOC101511723, LOC105851993, LOC105851204, LOC105851252,
LOC101491870, LOC101496836, LOC101494439, LOC101514914, LOC101491007, LOC101500270, LOC105851944, LOC101507883, LOC101500353, LOC101500971, LOC101506310, LOC101490896, LOC101494542, LOC101497564, LOC101509565, LOC101500038, LOC101488790, LOC101495266, LOC101492612, LOC101491473, LOC101488389, TRNAL-CAA, LOC101514759, LOC101503803, LOC101512275,
LOC101495808, LOC101515455, LOC101497018, LOC101492864, LOC101511011, LOC101491487, LOC105851407, LOC101511051, LOC101490358, LOC105852406, LOC105852788, LOC101507601, LOC101503295, LOC101510244, LOC101490187, LOC101510955, LOC101505263, LOC101491975, LOC101505753, LOC101515751, LOC101493125, LOC101490008, LOC101500859, LOC101501230, LOC101498723,
LOC101490775, LOC101500692, LOC101496357, LOC101505503, LOC101490087, LOC101514242, LOC101511131, LOC101508766, cemA, LOC101499506, LOC105852477, LOC105851083, LOC101508533, LOC101507479, LOC101499780, LOC101499960, LOC101502267, LOC101497039, LOC105851235, LOC101494561, LOC101504801, LOC105852036, LOC101503506, LOC101505051, LOC101511593,
LOC101489366, LOC101503843, LOC101506248, LOC101514547, LOC101507811, LOC101491399, LOC101500830, LOC101490082, LOC101496565, LOC101503196, LOC101511382, LOC105851815, LOC101501149, LOC105852051, LOC101489759, LOC105851080, LOC101510539, LOC101507106, LOC101495971, LOC101509196, LOC101495304, LOC101507545, LOC101510402, LOC101508023, LOC101497294,
LOC101512847, LOC101513899, LOC101498428, LOC101502233, LOC101509237, LOC105851200, LOC101496854, LOC101500943, LOC105852111, LOC101488678, LOC101489708, LOC101497208, LOC101496739, LOC101499681, LOC101511681, LOC101499485, LOC101504861, LOC101495762, LOC101499716, LOC101494950, LOC105852144, LOC101512189, LOC105851515, LOC101492334, LOC101512102,
LOC105851570, LOC101493264, LOC101499046, LOC101514775, LOC101489753, LOC101505729, LOC101507850, LOC101498846, LOC101494835, LOC101492483, LOC101510327, LOC101500159, LOC101501468, LOC101508009, LOC101509824, LOC101502607, LOC101494972, LOC101491416, LOC101493685, LOC101508292, LOC101494035, LOC101500621, LOC101506384, LOC101493105, LOC101506859,
LOC101501820, LOC101492677, LOC101507950, LOC101505451, LOC105853104, LOC101514864, LOC105852528, LOC101510170, LOC101514752, LOC101513687, LOC105851052, LOC101493354, LOC105851521, LOC101505045, LOC101510735, LOC101491131, LOC105851607, LOC101509980, LOC101492078, LOC101510177, LOC101514084, LOC101497803, LOC101497602, LOC101503768, LOC101514358,
LOC101505392, LOC101514944, LOC101500058, LOC101510103, LOC101498729, LOC101503315, LOC101488854, LOC101492528, LOC101508228, LOC101509395, LOC105852082, LOC101506531, LOC101505427, LOC101509169, LOC105853089, LOC101496098, LOC101509620, LOC101507972, LOC101494733, LOC101491691, LOC101496502, LOC101492813, TRNAR-ACG, LOC101488301, LOC101495968,
LOC101504942, LOC101512294, LOC101489003, LOC101504884, LOC101505857, LOC105851381, LOC101491304, LOC101503172, LOC105852104, LOC101511560, LOC101515143, LOC101488713, LOC101490767, LOC105851764, LOC101502380, LOC101499323, LOC101515458, LOC101505758, LOC101509669, LOC101502230, LOC101505040, LOC101503282, LOC101492973, LOC101503206, LOC101508997,
LOC105851780, LOC105853020, LOC101488484, LOC101512707, LOC101510052, LOC101488591, LOC101512277, LOC101494294, LOC101492080, LOC101507793, LOC101492232, LOC101489339, LOC101509769, LOC101490626, LOC101498724, LOC101515717, LOC101509801, LOC101494111, LOC101497038, LOC101505609, LOC101497105, TRNAN-GUU, LOC101508383, LOC105852336, LOC101513436,
LOC101513035, LOC101504916, LOC105851215, LOC101506937, LOC101508328, LOC101497859, LOC101513731, LOC101515257, LOC101506466, LOC105851895, LOC101510802, LOC101506235, LOC101491995, LOC101491994, LOC101506064, LOC105852069, LOC105851627, LOC101508349, LOC105852613, LOC101510110, LOC101506945, LOC101515073, LOC101490706, LOC101498684, LOC101489725,
LOC105851606, LOC105851385, LOC101488383, LOC101495233, LOC101493660, TRNAV-UAC, LOC101515643, LOC101491838, LOC101514015, LOC101512589, LOC101513737, LOC101501464, LOC101507593, LOC101501398, LOC101511257, LOC105852606, LOC101499045, LOC101502180, LOC101509412, LOC105852472, LOC101493494, LOC101489110, LOC101506125, LOC101504586, LOC101512474,
LOC101512335, LOC101501314, LOC101514033, LOC101495724, LOC101488945, LOC101510282, LOC101491235, LOC101503277, LOC101497883, LOC105851959, LOC101496422, LOC101510657, LOC101493529, LOC101490488, LOC101509424, LOC101501853, LOC105852038, LOC101496551, LOC105851447, LOC101494920, LOC101512886, LOC105851349, LOC101505426, LOC101496476, LOC101494158,
LOC101504362, LOC101515299, LOC101491231, LOC101511641, LOC101515593, LOC101493603, LOC101501369, LOC101490448, LOC101509342, LOC101508362, LOC101501668, LOC101514608, LOC101511806, LOC101508798, LOC101495471, LOC105851761, LOC101512912, LOC101514140, LOC101511826, LOC105852070, LOC101509441, LOC101510699, LOC101512539, LOC101510166, LOC101506172,
LOC101511540, LOC101491554, LOC101493863, LOC101503604, LOC101501423, LOC101507112

Regulon: LOC101509226 targets
Product: GATA transcription factor 15-like
